Organism: Mucilaginibacter limnophilus. Proteins placed by automatic annotation (unreviewed entries).

Sub-pathway: L-alanine and anthranilate from L-kynurenine
Step 1 of 1: kynureninase (EC 3.7.1.3). Genes: kynU (EOD41_09965, A0A437MTF6)
  3-hydroxy-L-kynurenine + H2O = 3-hydroxyanthranilate + L-alanine + H(+) [RHEA:25143]
  L-kynurenine + H2O = anthranilate + L-alanine + H(+) [RHEA:16813]

Pathway: L-kynurenine degradation (amino-acid degradation) in Mucilaginibacter limnophilus.
